Adenosylcobalamin biosynthesis in Enterococcus ureasiticus

Class: Cofactor biosynthesis. Proteins placed by automatic annotation (unreviewed entries).

Sub-pathway: adenosylcobalamin from cob(II)yrinate a,c-diamide
Step 2 of 7: corrinoid adenosyltransferase (EC 2.5.1.17). Genes: BCR21_02390 (A0A1E5GNR6)
  2 cob(II)alamin + reduced [electron-transfer flavoprotein] + 2 ATP = 2 adenosylcob(III)alamin + 2 triphosphate + oxidized [electron-transfer flavoprotein] + 3 H(+) [RHEA:28671]
  2 cob(II)yrinate a,c diamide + reduced [electron-transfer flavoprotein] + 2 ATP = 2 adenosylcob(III)yrinate a,c-diamide + 2 triphosphate + oxidized [electron-transfer flavoprotein] + 3 H(+) [RHEA:11528]
Step 5 of 7: adenosylcobinamide-phosphate guanylyltransferase (EC 2.7.7.62); adenosylcobinamide kinase (EC 2.7.1.156). Genes: BCR21_02410 (A0A1E5GME5)
  adenosylcob(III)inamide phosphate + GTP + H(+) = adenosylcob(III)inamide-GDP + diphosphate [RHEA:22712]
  adenosylcob(III)inamide + GTP = adenosylcob(III)inamide phosphate + GDP + H(+) [RHEA:15765]
  adenosylcob(III)inamide + ATP = adenosylcob(III)inamide phosphate + ADP + H(+) [RHEA:15769]
Step 7 of 7: adenosylcobinamide-GDP ribazoletransferase (EC 2.7.8.26). Genes: cobS (BCR21_02405, A0A1E5GMD3)
  alpha-ribazole 5'-phosphate + adenosylcob(III)inamide-GDP = adenosylcob(III)alamin 5'-phosphate + GMP + H(+) [RHEA:23560]
  alpha-ribazole + adenosylcob(III)inamide-GDP = adenosylcob(III)alamin + GMP + H(+) [RHEA:16049]
